7,8-dihydroneopterin triphosphate biosynthesis in Streptomyces luteogriseus

Class: Cofactor biosynthesis. Proteins placed by automatic annotation (unreviewed entries).

Sub-pathway: 7,8-dihydroneopterin triphosphate from GTP
Step 1 of 1: GTP cyclohydrolase I (EC 3.5.4.16). Genes: folE (BJ965_003417, A0A7W7DPE6)
  GTP + H2O = 7,8-dihydroneopterin 3'-triphosphate + formate + H(+) [RHEA:17473]
